Oxidative phosphorylation in Anhinga rufa

Class: Energy metabolism. Proteins placed by automatic annotation (unreviewed entries).

Other members. Genes: Cox7b (ANHRUF_R08576, A0A7L3G4E6), Cox7c (ANHRUF_R07159, A0A7L3GRI1), Cox4i1 (ANHRUF_R02451, A0A7L3GSP0), Cox5a (ANHRUF_R03716, A0A7L3GTC0)
